Organism: Setaria viridis
Source: MapMan bin assignment (PLAZA 5.0)

Genes assigned to this bin (1):
- Sevir.3G201900

MapMan bin: Multi-process regulation > calcium-dependent signalling > calcium sensor and kinase (CCaMK)
Identifier: 27.7.5
Parent bin: Multi-process regulation > calcium-dependent signalling
